# RNA processing > RNA modification > mRNA methylation > adenosine N6-methylation > adenosine N6-methyltransferase complex > regulatory component VIR

Organism: Secale cereale
Source: MapMan bin assignment (PLAZA 5.0)

Genes assigned to this bin (1):
- GWHGASIY039874

Identifier: 16.5.8.1.1.4
Parent bin: RNA processing > RNA modification > mRNA methylation > adenosine N6-methylation > adenosine N6-methyltransferase complex
